A KEGG organism pathway
Organism: Martelella lutilitoris (Prokaryotes > Bacteria > Alphaproteobacteria > Martelella)
Projected from a reference pathway through KEGG orthologs, so not all of it need apply to this organism.

Reactions
- L-Glutamate => L-Glutamyl 5-phosphate. ATP + L-Glutamate <=> ADP + L-Glutamyl 5-phosphate (R00239, EC 2.7.2.11). Catalysed by glutamate 5-kinase: JET14_18030.
- L-Glutamyl 5-phosphate => L-Glutamate 5-semialdehyde. L-Glutamate 5-semialdehyde + Orthophosphate + NADP+ <=> L-Glutamyl 5-phosphate + NADPH + H+ (R03313, EC 1.2.1.41). Catalysed by glutamate-5-semialdehyde dehydrogenase: JET14_18035.

The pathway described above: Carbapenem biosynthesis - Martelella lutilitoris
KEGG pathway mlut00332
Class: Metabolism > Biosynthesis of other secondary metabolites
